A KEGG organism pathway
Organism: Microvirga terrae (Prokaryotes > Bacteria > Alphaproteobacteria > Microvirga)
Projected from a reference pathway through KEGG orthologs, so not all of it need apply to this organism.
Only part of this genome's gene assignments is listed here.

Reactions:
- UDP-N-acetyl-alpha-D-glucosamine => UDP-N-acetyl-3-(1-carboxyvinyl)-D-glucosamine. Phosphoenolpyruvate + UDP-N-acetyl-alpha-D-glucosamine <=> UDP-N-acetyl-3-(1-carboxyvinyl)-D-glucosamine + Orthophosphate (R00660, EC 2.5.1.7). Catalysed by UDP-N-acetylglucosamine 1-carboxyvinyltransferase: murA (HPT29_020695).
- UDP-N-acetyl-3-(1-carboxyvinyl)-D-glucosamine => UDP-N-acetylmuramate. UDP-N-acetylmuramate + NAD+ <=> UDP-N-acetyl-3-(1-carboxyvinyl)-D-glucosamine + NADH + H+ (R03191, EC 1.3.1.98). Catalysed by UDP-N-acetylmuramate dehydrogenase: murB (HPT29_007430).
- UDP-N-acetylmuramate => UDP-N-acetylmuramoyl-L-alanine. ATP + UDP-N-acetylmuramate + L-Alanine <=> ADP + Orthophosphate + UDP-N-acetylmuramoyl-L-alanine (R03193, EC 6.3.2.8). Catalysed by UDP-N-acetylmuramate--alanine ligase: murC (HPT29_007425).
- UDP-N-acetylmuramoyl-L-alanine => UDP-N-acetylmuramoyl-L-alanyl-D-glutamate. ATP + UDP-N-acetylmuramoyl-L-alanine + D-Glutamate <=> ADP + Orthophosphate + UDP-N-acetylmuramoyl-L-alanyl-D-glutamate (R02783, EC 6.3.2.9). Catalysed by UDP-N-acetylmuramoylalanine--D-glutamate ligase: murD (HPT29_007410).
- UDP-N-acetylmuramoyl-L-alanyl-gamma-D-glutamyl-L-lysine + D-Alanyl-D-alanine => UDPMurNAc(oyl-L-Ala-D-gamma-Glu-L-Lys-D-Ala-D-Ala). ATP + UDP-N-acetylmuramoyl-L-alanyl-gamma-D-glutamyl-L-lysine + D-Alanyl-D-alanine <=> ADP + Orthophosphate + UDPMurNAc(oyl-L-Ala-D-gamma-Glu-L-Lys-D-Ala-D-Ala) (R04573, EC 6.3.2.10). Catalysed by UDP-N-acetylmuramoyl-tripeptide--D-alanyl-D-alanine ligase: HPT29_007400.
- UDPMurNAc(oyl-L-Ala-D-gamma-Glu-L-Lys-D-Ala-D-Ala) + di-trans,poly-cis-Undecaprenyl phosphate => MurAc(oyl-L-Ala-D-gamma-Glu-L-Lys-D-Ala-D-Ala)-diphospho-undecaprenol. UDPMurNAc(oyl-L-Ala-D-gamma-Glu-L-Lys-D-Ala-D-Ala) + di-trans,poly-cis-Undecaprenyl phosphate <=> UMP + MurAc(oyl-L-Ala-D-gamma-Glu-L-Lys-D-Ala-D-Ala)-diphospho-undecaprenol (R05629, EC 2.7.8.13). Catalysed by phospho-N-acetylmuramoyl-pentapeptide-transferase: mraY (HPT29_007405).
- MurAc(oyl-L-Ala-D-gamma-Glu-L-Lys-D-Ala-D-Ala)-diphospho-undecaprenol => Undecaprenyl-diphospho-N-acetylmuramoyl-(N-acetylglucosamine)-L-alanyl-gamma-D-glutamyl-L-lysyl-D-alanyl-D-alanine. MurAc(oyl-L-Ala-D-gamma-Glu-L-Lys-D-Ala-D-Ala)-diphospho-undecaprenol + UDP-N-acetyl-alpha-D-glucosamine <=> Undecaprenyl-diphospho-N-acetylmuramoyl-(N-acetylglucosamine)-L-alanyl-gamma-D-glutamyl-L-lysyl-D-alanyl-D-alanine + UDP (R05662, EC 2.4.1.227). Catalysed by UDP-N-acetylglucosamine--N-acetylmuramyl-(pentapeptide) pyrophosphoryl-undecaprenol N-acetylglucosamine transferase: murG (HPT29_007420).
- UDP-N-acetylmuramoyl-L-alanyl-D-glutamate => UDP-N-acetylmuramoyl-L-alanyl-gamma-D-glutamyl-meso-2,6-diaminopimelate. ATP + UDP-N-acetylmuramoyl-L-alanyl-D-glutamate + meso-2,6-Diaminoheptanedioate <=> ADP + Orthophosphate + UDP-N-acetylmuramoyl-L-alanyl-gamma-D-glutamyl-meso-2,6-diaminopimelate (R02788, EC 6.3.2.13). Catalysed by UDP-N-acetylmuramoyl-L-alanyl-D-glutamate--2,6-diaminopimelate ligase: HPT29_007395.
- UDP-N-acetylmuramoyl-L-alanyl-gamma-D-glutamyl-meso-2,6-diaminopimelate + D-Alanyl-D-alanine => UDP-N-acetylmuramoyl-L-alanyl-D-glutamyl-6-carboxy-L-lysyl-D-alanyl-D-alanine. ATP + UDP-N-acetylmuramoyl-L-alanyl-gamma-D-glutamyl-meso-2,6-diaminopimelate + D-Alanyl-D-alanine <=> ADP + Orthophosphate + UDP-N-acetylmuramoyl-L-alanyl-D-glutamyl-6-carboxy-L-lysyl-D-alanyl-D-alanine (R04617, EC 6.3.2.10). Catalysed by UDP-N-acetylmuramoyl-tripeptide--D-alanyl-D-alanine ligase: HPT29_007400.
- UDP-N-acetylmuramoyl-L-alanyl-D-glutamyl-6-carboxy-L-lysyl-D-alanyl-D-alanine + di-trans,poly-cis-Undecaprenyl phosphate => Undecaprenyl-diphospho-N-acetylmuramoyl-L-alanyl-D-glutamyl-meso-2,6-diaminopimeloyl-D-alanyl-D-alanine. UDP-N-acetylmuramoyl-L-alanyl-D-glutamyl-6-carboxy-L-lysyl-D-alanyl-D-alanine + di-trans,poly-cis-Undecaprenyl phosphate <=> UMP + Undecaprenyl-diphospho-N-acetylmuramoyl-L-alanyl-D-glutamyl-meso-2,6-diaminopimeloyl-D-alanyl-D-alanine (R05630, EC 2.7.8.13). Catalysed by phospho-N-acetylmuramoyl-pentapeptide-transferase: mraY.
- Undecaprenyl-diphospho-N-acetylmuramoyl-L-alanyl-D-glutamyl-meso-2,6-diaminopimeloyl-D-alanyl-D-alanine => Undecaprenyl-diphospho-N-acetylmuramoyl-(N-acetylglucosamine)-L-alanyl-D-glutamyl-meso-2,6-diaminopimeloyl-D-alanyl-D-alanine. Undecaprenyl-diphospho-N-acetylmuramoyl-L-alanyl-D-glutamyl-meso-2,6-diaminopimeloyl-D-alanyl-D-alanine + UDP-N-acetyl-alpha-D-glucosamine <=> Undecaprenyl-diphospho-N-acetylmuramoyl-(N-acetylglucosamine)-L-alanyl-D-glutamyl-meso-2,6-diaminopimeloyl-D-alanyl-D-alanine + UDP (R05032, EC 2.4.1.227). Catalysed by UDP-N-acetylglucosamine--N-acetylmuramyl-(pentapeptide) pyrophosphoryl-undecaprenol N-acetylglucosamine transferase: murG.
- UDP-N-acetyl-3-(1-carboxyvinyl)-D-glucosamine => UDP-N-acetylmuramate. UDP-N-acetylmuramate + NADP+ <=> UDP-N-acetyl-3-(1-carboxyvinyl)-D-glucosamine + NADPH + H+ (R03192, EC 1.3.1.98). Catalysed by UDP-N-acetylmuramate dehydrogenase: murB.
- D-Alanine <=> D-Alanyl-D-alanine. ATP + 2 D-Alanine <=> ADP + Orthophosphate + D-Alanyl-D-alanine (R01150, EC 6.3.2.4). Catalysed by D-alanine-D-alanine ligase: HPT29_007435, HPT29_016015.
- trans,trans-Farnesyl diphosphate => di-trans,poly-cis-Undecaprenyl diphosphate. trans,trans-Farnesyl diphosphate + 8 Isopentenyl diphosphate <=> di-trans,poly-cis-Undecaprenyl diphosphate + 8 Diphosphate (R06447, EC 2.5.1.31). Catalysed by undecaprenyl diphosphate synthase: HPT29_012800.
- di-trans,poly-cis-Undecaprenyl diphosphate => di-trans,poly-cis-Undecaprenyl phosphate. di-trans,poly-cis-Undecaprenyl diphosphate + H2O <=> di-trans,poly-cis-Undecaprenyl phosphate + Orthophosphate (R05627, EC 3.6.1.27). Catalysed by undecaprenyl-diphosphatase: HPT29_005255; undecaprenyl-diphosphatase: HPT29_000400.

Other genes on the map:
- HPT29_007390: penicillin-binding protein 2 [K03587; EC 3.4.16.4]
- mtgA (HPT29_003195): monofunctional biosynthetic peptidoglycan transglycosylase [K03814; EC 2.4.99.28]
- HPT29_000470: penicillin-binding protein 1A [K05366; EC 2.4.99.28, 3.4.16.4]
- HPT29_009790: PBP1A family penicillin-binding protein [K05366; EC 2.4.99.28, 3.4.16.4]
- HPT29_014655: penicillin-binding protein 1A [K05366; EC 2.4.99.28, 3.4.16.4]
- HPT29_017340: PBP1A family penicillin-binding protein [K05366; EC 2.4.99.28, 3.4.16.4]
- HPT29_013130: D-alanyl-D-alanine carboxypeptidase [K07258; EC 3.4.16.4]

Name of this pathway: Peptidoglycan biosynthesis - Microvirga terrae
KEGG pathway mtez00550
Class: Metabolism > Glycan biosynthesis and metabolism
